L-alanine degradation via transaminase pathway in Postia placenta MAD-698-R-SB12

Class: Amino-acid degradation. Proteins placed by automatic annotation (unreviewed entries).

Other members. Genes: POSPLADRAFT_1185013 (A0A1X6MP88)
